Alpha-ribazole biosynthesis in Marinomonas arctica

Class: Nucleoside biosynthesis. Proteins placed by automatic annotation (unreviewed entries).

Sub-pathway: alpha-ribazole from 5,6-dimethylbenzimidazole
Step 1 of 2: nicotinate-nucleotide--dimethylbenzimidazole phosphoribosyltransferase (EC 2.4.2.21). Genes: cobT (IBG28_05840, A0A7H1J9I6)
  5,6-dimethylbenzimidazole + nicotinate beta-D-ribonucleotide = alpha-ribazole 5'-phosphate + nicotinate + H(+) [RHEA:11196]
